MapMan bin: Protein modification > cysteine disulfide formation > endoplasmic reticulum
Species: Oropetium thomaeum
Database: MapMan bin assignment (PLAZA 5.0)
Identifier: 18.12.1
Parent bin: Protein modification > cysteine disulfide formation
Child terms with annotated genes: Protein modification > cysteine disulfide formation > endoplasmic reticulum > thiol-disulfide oxidoreductase (ERO) (2); Protein modification > cysteine disulfide formation > endoplasmic reticulum > protein disulfide isomerase (PDI-M) (1); Protein modification > cysteine disulfide formation > endoplasmic reticulum > protein disulfide isomerase (PDI-B) (2); Protein modification > cysteine disulfide formation > endoplasmic reticulum > protein disulfide isomerase (PDI-L) (3); Protein modification > cysteine disulfide formation > endoplasmic reticulum > protein disulfide isomerase (PDI-A) (4); Protein modification > cysteine disulfide formation > endoplasmic reticulum > protein disulfide isomerase (PDI-S) (2)

Protein modification > cysteine disulfide formation > endoplasmic reticulum > thiol-disulfide oxidoreductase (ERO) (2):
Ot_Chr4_g07467, Ot_Chr2_gn32144

Protein modification > cysteine disulfide formation > endoplasmic reticulum > protein disulfide isomerase (PDI-M) (1):
Ot_Chr2_g05717

Protein modification > cysteine disulfide formation > endoplasmic reticulum > protein disulfide isomerase (PDI-B) (2):
Ot_Chr6_gn36779 Ot_Chr1_g11420

Protein modification > cysteine disulfide formation > endoplasmic reticulum > protein disulfide isomerase (PDI-L) (3):
Ot_Chr10_g24058, Ot_Chr1_g25690, Ot_Chr6_g20853

Protein modification > cysteine disulfide formation > endoplasmic reticulum > protein disulfide isomerase (PDI-A) (4):
Ot_Chr4_g00978, Ot_Chr3_g22311, Ot_Chr5_g02998, Ot_Chr2_g05717

Protein modification > cysteine disulfide formation > endoplasmic reticulum > protein disulfide isomerase (PDI-S) (2):
Ot_Chr3_g22311, Ot_Chr5_g02998
